# Fructose and mannose metabolism - Thioalkalivibrio versutus
KEGG pathway tvr00051
Organism: Thioalkalivibrio versutus (Prokaryotes > Bacteria > other Gammaproteobacteria > Thioalkalivibrio)
Projected from a reference pathway through KEGG orthologs, so not all of it need apply to this organism.
Class: Metabolism > Carbohydrate metabolism

GDP-L-Fuc biosynthesis, GDP-Man => GDP-L-Fuc (module M01016, complete in this genome)
1. GDP-mannose => GDP-4-dehydro-6-deoxy-D-mannose. GDP-mannose <=> GDP-4-dehydro-6-deoxy-D-mannose + H2O (R00888, EC 4.2.1.47). Catalysed by GDPmannose 4,6-dehydratase: TVD_05830.
2. GDP-4-dehydro-6-deoxy-D-mannose => GDP-L-fucose. GDP-L-fucose + NADP+ <=> GDP-4-dehydro-6-deoxy-D-mannose + NADPH + H+ (R05692, EC 1.1.1.271). Catalysed by GDP-L-fucose synthase: TVD_05835.

GDP-Man biosynthesis, Man => GDP-Man (module M01015, partly present)
1. D-Mannose => D-Mannose 6-phosphate. Reaction R01326. No gene is listed for this step.
2. D-Mannose 6-phosphate <=> D-Mannose 1-phosphate (R01818, EC 5.4.2.8). Catalysed by phosphomannomutase / phosphoglucomutase: TVD_05820.
3. D-Mannose 1-phosphate => GDP-mannose. GTP + D-Mannose 1-phosphate <=> Diphosphate + GDP-mannose (R00885, EC 2.7.7.13). Catalysed by mannose-1-phosphate guanylyltransferase: cpsB (TVD_05825).

Further reactions
  D-Fructose => D-Fructose 6-phosphate. ATP + D-Fructose <=> ADP + D-Fructose 6-phosphate (R00760, EC 2.7.1.4). Catalysed by fructokinase: TVD_13070.
  D-Fructose 6-phosphate => D-Fructose 1,6-bisphosphate. ATP + D-Fructose 6-phosphate <=> ADP + D-Fructose 1,6-bisphosphate (R00756, EC 2.7.1.11). Catalysed by ATP-dependent phosphofructokinase / diphosphate-dependent phosphofructokinase: TVD_13210.
  D-Fructose 1,6-bisphosphate => D-Fructose 6-phosphate. D-Fructose 1,6-bisphosphate + H2O <=> D-Fructose 6-phosphate + Orthophosphate (R00762, EC 3.1.3.11). Catalysed by fructose-1,6-bisphosphatase I: TVD_13215.
  D-Fructose 6-phosphate <=> D-Fructose 1,6-bisphosphate. Diphosphate + D-Fructose 6-phosphate <=> Orthophosphate + D-Fructose 1,6-bisphosphate (R00764, EC 2.7.1.90). Catalysed by ATP-dependent phosphofructokinase / diphosphate-dependent phosphofructokinase: TVD_13210.
  D-Fructose 1,6-bisphosphate <=> D-Glyceraldehyde 3-phosphate. D-Fructose 1,6-bisphosphate <=> Glycerone phosphate + D-Glyceraldehyde 3-phosphate (R01068, EC 4.1.2.13). Catalysed by fructose-bisphosphate aldolase, class I: TVD_06205; fructose-bisphosphate aldolase, class II: TVD_12565.
  D-Glyceraldehyde 3-phosphate <=> Glycerone phosphate (R01015, EC 5.3.1.1). Catalysed by triosephosphate isomerase (TIM): TVD_03570.
  D-Fructose => D-Fructose 1-phosphate. ATP + D-Fructose <=> ADP + D-Fructose 1-phosphate (R00866, EC 2.7.1.3). Catalysed by ketohexokinase: TVD_01845.
  D-Fructose 1-phosphate <=> Glycerone phosphate + D-Glyceraldehyde (R02568, EC 4.1.2.13). Catalysed by fructose-bisphosphate aldolase, class I: TVD_06205; fructose-bisphosphate aldolase, class II: TVD_12565.
  D-Mannose => D-Mannose 6-phosphate. Protein N(pi)-phospho-L-histidine + D-Mannose <=> Protein histidine + D-Mannose 6-phosphate (R02630, EC 2.7.1.191). Catalysed by mannose PTS system EIIA component: TVD_01855.
  L-Fuculose 1-phosphate => (S)-Lactaldehyde + Glycerone phosphate. L-Fuculose 1-phosphate <=> Glycerone phosphate + (S)-Lactaldehyde (R02262, EC 4.1.2.17). Catalysed by L-fuculose-phosphate aldolase: TVD_06575.

Modules complete in this genome
  GDP-L-Fuc biosynthesis, GDP-Man => GDP-L-Fuc (M01016)
